L-tryptophan degradation via kynurenine pathway in Rhodanobacter thiooxydans

Class: Amino-acid degradation. Proteins placed by automatic annotation (unreviewed entries).

Sub-pathway: L-kynurenine from L-tryptophan
Step 1 of 2: tryptophan 2,3-dioxygenase (EC 1.13.11.11). Genes: kynA (RHOFW104T7_14030, A0A154QGN3)
  L-tryptophan + O2 = N-formyl-L-kynurenine [RHEA:24536]
